Apelin signaling pathway - Lepisosteus oculatus (spotted gar)
KEGG pathway loc04371
Organism: Lepisosteus oculatus (spotted gar) (Eukaryotes > Animals > Fishes > other Actinopterygii)
Genes are placed on KEGG's reference pathway by orthology. The organism may not use every step.
Class: Environmental Information Processing > Signal transduction

Apelin is an endogenous peptide capable of binding the apelin receptor (APJ), which was originally described as an orphan G-protein-coupled receptor. Apelin and APJ are widely expressed in various tissues and organ systems. They are implicated in different key physiological processes such as angiogenesis, cardiovascular functions, cell proliferation and energy metabolism regulation. On the other hand, this ligand receptor couple is also involved in several pathologies including diabetes, obesity, cardiovascular disease and cancer.

Interactions and regulation (reference wiring, genes placed by orthology)
* The complex of notch3 + jag1b induces expression of ccnd1.
* apln/apela activates aplnra.
* apln/apela represses expression of tgfbr1b and serpine1.
* aplnra binds gnai3 group (gnai3, gnai2, gnai1, gnb1a, gnb3a, gnb4, gnb5, gng2, gng3, gng5, gng7, gng8, gng10, gngt2b, 102693247 [GNG4], 102694494 [GNGT1]), gnb1a group (gnb1a, gnb3a, gnb4, gnb5, gng2, gng3, gng5, gng7, gng8, gng10, gngt2b, 102686598 [GNAQ], 102693247 [GNG4], 102694494 [GNGT1]) and gna13b group (gna13b, gnb1a, gnb3a, gnb4, gnb5, gng2, gng3, gng5, gng7, gng8, gng10, gngt2b, 102693247 [GNG4], 102694494 [GNGT1]).
* aplnra indirectly induces expression of pik3c3/pik3r4.
* gnai3 group activates pik3cg group (pik3cg, pik3r6, pik3r5, 102699081 [PIK3CG]) and prkce.
* gnai3 group inhibits adcy1 group (adcy1, adcy2, adcy3a, adcy5, adcy6a, adcy7, adcy8, adcy9a, adcy10, 102694194 [ADCY8]).
* prkce activates hras group (hras, kras, nras, rras2, mrasa), slc9a1a and mylk3 group (mylk3, mylk5, mylk2, mylk4b, mylka).
* mylk3 group activates myl2/myl13/myl4 by phosphorylation.
* hras group activates raf1b.
* raf1b activates map2k1/map2k2a by phosphorylation.
* map2k1/map2k2a activates mapk1 by phosphorylation.
* mapk1 activates rps6kb1/102691816 [RPS6KB] by phosphorylation.
* mapk1 activates slc9a1a.
* rps6kb1/102691816 [RPS6KB] activates rps6.
* adcy1 group activates 3',5'-Cyclic AMP.
* 3',5'-Cyclic AMP activates prkacba/prkaca.
* pik3cg group acts indirectly on akt3/akt2/akt1 (phosphorylation).
* akt3/akt2/akt1 activates nos1/nos2b/102697373 [NOS3], mapk1 and pde3b by phosphorylation.
* akt3/akt2/akt1 indirectly activates mtor.
* nos1/nos2b/102697373 [NOS3] activates Nitric oxide.
* mtor activates rps6kb1/102691816 [RPS6KB] by phosphorylation.
* mapk1 activates rps6kb1/102691816 [RPS6KB].
* mapk1 induces expression of egr1 and jag1b.
* jag1b binds notch3.
* pde3b inhibits 3',5'-Cyclic AMP.
* gnb1a group activates prkaa2 group (prkaa2, prkaa1, prkab1a, prkag3, prkag1, prkag2a, 102687363 [PRKAB]), hras group and plcb4a/plcb2/plcb1.
* plcb4a/plcb2/plcb1 activates D-myo-Inositol 1,4,5-trisphosphate and Diacylglycerol.
* Diacylglycerol activates prkce.
* D-myo-Inositol 1,4,5-trisphosphate activates itpr1b/itpr2/itpr3 and ryr1b/ryr2a/ryr3.
* ryr1b/ryr2a/ryr3 activates Calcium cation.
* Calcium cation activates calm3a group (calm3a, calm2, calml4, calm1a, calml6).
* calm3a group activates mylk3 group and nos1/nos2b/102697373 [NOS3].
* prkaa2 group induces expression of plin1.
* prkaa2 group indirectly induces expression of ppargc1a and klf2a.
* prkaa2 group indirectly represses expression of sphk1.
* ppargc1a induces expression of nrf1 and tfam.
* klf2a induces expression of nos1/nos2b/102697373 [NOS3].
* sphk1 activates Sphingosine 1-phosphate.
* pik3c3/pik3r4 binds becn1.
* becn1 activates map1lc3c/map1lc3a/map1lc3b.
* gna13b group indirectly activates camk4/102698371 [CAMK4].
* camk4/102698371 [CAMK4] inhibits hdac5/hdac4 by phosphorylation.
* hdac5/hdac4 represses expression of mef2aa group (mef2aa, mef2b, mef2cb, mef2d).
* mef2aa group induces expression of klf2a.
* tgfbr1b activates smad2/smad3b.
* smad2/smad3b binds smad10a/smad4b.
* serpine1 inhibits plat.
* plat inhibits Fibrin.
* The complex of smad10a/smad4b + smad2/smad3b induces expression of sphk1, acta2 and ccn2a/ccn2b.
* The complex of smad10a/smad4b + smad2/smad3b represses expression of cdh31/102694645 [CDH1].
* agtr1 activates serpine1.

Genes
* adcy1 (102692556): adenylate cyclase type 1 [K08041; EC 4.6.1.1]
* adcy2 (102696921): adenylate cyclase type 2 isoform X1 [K08042; EC 4.6.1.1]
* adcy3a (102683703): adenylate cyclase type 3 isoform X1 [K08043; EC 4.6.1.1]
* adcy5 (102689480): adenylate cyclase type 5 isoform X1 [K08045; EC 4.6.1.1]
* adcy6a (102693411): adenylate cyclase type 6 isoform X1 [K08046; EC 4.6.1.1]
* adcy7 (102689559): adenylate cyclase type 7 isoform X1 [K08047; EC 4.6.1.1]
* 102694194: adenylate cyclase type 8-like isoform X1 [K08048; EC 4.6.1.1]
* adcy8 (102685748): adenylate cyclase type 8 isoform X1 [K08048; EC 4.6.1.1]
* adcy9a (102695743): adenylate cyclase type 9 [K08049; EC 4.6.1.1]
* adcy10 (102694164): adenylate cyclase type 10 [K11265; EC 4.6.1.1]
* prkacba (102688918): cAMP-dependent protein kinase catalytic subunit beta isoform X1 [K04345; EC 2.7.11.11]
* prkaca (102686951): cAMP-dependent protein kinase catalytic subunit alpha isoform X1 [K04345; EC 2.7.11.11]
* apln (107077932): apelin [K05225]
* apela (107077049): apelin receptor early endogenous ligand [K25355]
* aplnra (102685279): apelin receptor A-like [K04174]
* gnai3 (102690587): guanine nucleotide-binding protein G(k) subunit alpha [K04630]
* gnai2 (102693211): guanine nucleotide-binding protein G(i) subunit alpha-2 [K04630]
* gnai1 (102698552): guanine nucleotide-binding protein G(i) subunit alpha-1 [K04630]
* gnb1a (102688414): guanine nucleotide-binding protein G(I)/G(S)/G(T) subunit beta-1 [K04536]
* gnb3a (102699060): guanine nucleotide-binding protein G(I)/G(S)/G(T) subunit beta-3 [K07825]
* gnb4 (102696470): guanine nucleotide-binding protein subunit beta-4 [K04538]
* gnb5 (102686407): guanine nucleotide-binding protein subunit beta-5 [K04539]
* gng2 (102682571): guanine nucleotide-binding protein G(I)/G(S)/G(O) subunit gamma-2 [K07826]
* gng3 (102693860): guanine nucleotide-binding protein G(I)/G(S)/G(O) subunit gamma-3 [K04540]
* 102693247: guanine nucleotide-binding protein G(I)/G(S)/G(O) subunit gamma-4 isoform X1 [K04541]
* gng5 (102688800): guanine nucleotide-binding protein G(I)/G(S)/G(O) subunit gamma-5 [K04542]
* gng7 (102685563): guanine nucleotide-binding protein G(I)/G(S)/G(O) subunit gamma-7 [K04543]
* gng8 (102689583): guanine nucleotide-binding protein G(I)/G(S)/G(O) subunit gamma-8 [K04544]
* gng10 (102693272): guanine nucleotide-binding protein G(I)/G(S)/G(O) subunit gamma-10 [K04545]
* 102694494: guanine nucleotide-binding protein G(T) subunit gamma-T1-like [K04548]
* gngt2b (102683202): guanine nucleotide-binding protein G(I)/G(S)/G(O) subunit gamma-T2 [K04549]
* 102686598: guanine nucleotide-binding protein G(q) subunit alpha isoform X1 [K04634]
* plcb4a (102682149): 1-phosphatidylinositol 4,5-bisphosphate phosphodiesterase beta-4 isoform X1 [K05858; EC 3.1.4.11]
* plcb2 (102691284): 1-phosphatidylinositol 4,5-bisphosphate phosphodiesterase beta-2 isoform X1 [K05858; EC 3.1.4.11]
* plcb1 (102682351): 1-phosphatidylinositol 4,5-bisphosphate phosphodiesterase beta-1 [K05858; EC 3.1.4.11]
* itpr1b (102694604): inositol 1,4,5-trisphosphate receptor type 1 isoform X1 [K04958]
* itpr2 (102683319): inositol 1,4,5-trisphosphate receptor type 2 [K04959]
* itpr3 (102696500): inositol 1,4,5-trisphosphate receptor type 3 isoform X1 [K04960]
* ryr1b (102685847): ryanodine receptor 1 [K04961]
* ryr2a (102696990): ryanodine receptor 2 isoform X1 [K04962]
* ryr3 (102687222): LOW QUALITY PROTEIN: ryanodine receptor 3 [K04963]
* calm3a (102688560): calmodulin [K02183]
* calm2 (102688815): calmodulin [K02183]
* calml4 (102690259): calmodulin-like protein 4 [K02183]
* calm1a (102695922): calmodulin [K02183]
* calml6 (102691846): calmodulin-like protein 6 [K02183]
* nos1 (102699252): nitric oxide synthase, brain isoform X1 [K13240; EC 1.14.13.39]
* nos2b (102692649): nitric oxide synthase, inducible [K13241; EC 1.14.13.39]
* 102697373: nitric oxide synthase, endothelial-like [K13242; EC 1.14.13.39]
* prkce (102694770): protein kinase C epsilon type [K18050; EC 2.7.11.13]
* slc9a1a (102687426): sodium/hydrogen exchanger 1 isoform X1 [K05742]
* slc8a2 (102687682): sodium/calcium exchanger 2 [K05849]
* slc8a1 (102689135): sodium/calcium exchanger 1 isoform X1 [K05849]
* slc8a3 (102686210): sodium/calcium exchanger 3 isoform X2 [K05849]
* slc8a4a (102694849): sodium/calcium exchanger 3-like [K05849]
* mylk3 (102682466): myosin light chain kinase 3 isoform X1 [K00907; EC 2.7.11.18]
* mylk5 (102686027): myosin light chain kinase, smooth muscle-like isoform X1 [K00907; EC 2.7.11.18]
* mylk2 (102685356): myosin light chain kinase 2, skeletal/cardiac muscle [K00907; EC 2.7.11.18]
* mylk4b (102689935): myosin light chain kinase family member 4 isoform X1 [K00907; EC 2.7.11.18]
* mylka (102697050): myosin light chain kinase, smooth muscle isoform X1 [K00907; EC 2.7.11.18]
* myl2 (102682260): myosin regulatory light chain 2, ventricular/cardiac muscle isoform [K10351]
* myl13 (102683186): myosin light chain 3 [K12749]
* myl4 (102684478): myosin light chain 4 [K12750]
* hras (102697398): GTPase HRas [K02833]
* kras (102696189): GTPase KRas isoform X3 [K07827]
* nras (102691327): GTPase NRas [K07828]
* rras2 (102690777): ras-related protein R-Ras2 [K07830]
* mrasa (102687237): ras-related protein M-Ras [K07831]
* raf1b (102692545): RAF proto-oncogene serine/threonine-protein kinase isoform X1 [K04366; EC 2.7.11.1]
* map2k1 (102691532): dual specificity mitogen-activated protein kinase kinase 1 isoform X1 [K04368; EC 2.7.12.2]
* map2k2a (102686784): dual specificity mitogen-activated protein kinase kinase 2 isoform X1 [K04369; EC 2.7.12.2]
* mapk1 (102683764): mitogen-activated protein kinase 1 [K04371; EC 2.7.11.24]
* rps6kb1 (102695696): ribosomal protein S6 kinase beta-1 [K04688; EC 2.7.11.1]
* 102691816: ribosomal protein S6 kinase beta-2-like [K04688; EC 2.7.11.1]
* rps6 (102686669): 40S ribosomal protein S6 [K02991]
* 102699081: phosphatidylinositol 4,5-bisphosphate 3-kinase catalytic subunit gamma isoform-like isoform X1 [K21289; EC 2.7.1.153]
* pik3cg (102689190): phosphatidylinositol 4,5-bisphosphate 3-kinase catalytic subunit gamma isoform isoform X3 [K21289; EC 2.7.1.153]
* pik3r6 (102696853): phosphoinositide 3-kinase regulatory subunit 6 [K21290]
* pik3r5 (102697044): phosphoinositide 3-kinase regulatory subunit 5 [K21290]
* akt3 (102690433): RAC-gamma serine/threonine-protein kinase isoform X1 [K04456; EC 2.7.11.1]
* akt2 (102684446): RAC-beta serine/threonine-protein kinase [K04456; EC 2.7.11.1]
* akt1 (102691207): RAC-alpha serine/threonine-protein kinase [K04456; EC 2.7.11.1]
* mtor (102692856): serine/threonine-protein kinase mTOR isoform X2 [K07203; EC 2.7.11.1]
* egr1 (102692201): early growth response protein 1 [K09203]
* jag1b (102683339): protein jagged-1 [K06052]
* notch3 (102682710): neurogenic locus notch homolog protein 2-like [K20995]
* ccnd1 (102687804): G1/S-specific cyclin-D1 [K04503]
* pde3b (102694452): cGMP-inhibited 3',5'-cyclic phosphodiesterase B [K13296; EC 3.1.4.17]
* pik3c3 (102689720): phosphatidylinositol 3-kinase catalytic subunit type 3 isoform X1 [K00914; EC 2.7.1.137]
* pik3r4 (102682445): phosphoinositide 3-kinase regulatory subunit 4 [K08333; EC 2.7.11.1]
* becn1 (102687453): beclin-1 isoform X2 [K08334]
* map1lc3c (102691899): microtubule-associated proteins 1A/1B light chain 3C-like isoform X2 [K10435]
* map1lc3a (102692164): microtubule-associated proteins 1A/1B light chain 3A isoform X1 [K10435]
* map1lc3b (102686382): microtubule-associated proteins 1A/1B light chain 3B [K10435]
* prkaa2 (102693561): 5'-AMP-activated protein kinase catalytic subunit alpha-2 isoform X2 [K07198; EC 2.7.11.31]
* prkaa1 (102698529): 5'-AMP-activated protein kinase catalytic subunit alpha-1 [K07198; EC 2.7.11.31]
* prkab1a (102688739): 5'-AMP-activated protein kinase subunit beta-1 [K07199]
* 102687363: 5'-AMP-activated protein kinase subunit beta-2-like isoform X1 [K07199]
* prkag3 (102683132): 5'-AMP-activated protein kinase subunit gamma-3 isoform X2 [K07200]
* prkag1 (102683649): 5'-AMP-activated protein kinase subunit gamma-1 [K07200]
* prkag2a (102684542): 5'-AMP-activated protein kinase subunit gamma-2 isoform X1 [K07200]
* plin1 (102688233): perilipin-1 [K08768]
* ppargc1a (102687278): peroxisome proliferator-activated receptor gamma coactivator 1-alpha isoform X4 [K07202]
* nrf1 (102697624): nuclear respiratory factor 1 isoform X2 [K11831]
* tfam (102686815): transcription factor A, mitochondrial [K11830]
* klf2a (102696214): Krueppel-like factor 2 [K17845]
* sphk1 (102683742): sphingosine kinase 1 [K04718; EC 2.7.1.91]
* gna13b (102687288): guanine nucleotide-binding protein subunit alpha-13 [K04639]
* 102698371: calcium/calmodulin-dependent protein kinase type IV-like [K05869; EC 2.7.11.17]
* camk4 (102690113): calcium/calmodulin-dependent protein kinase type IV [K05869; EC 2.7.11.17]
* hdac5 (102692362): histone deacetylase 5 isoform X1 [K11406; EC 3.5.1.98]
* hdac4 (102697511): histone deacetylase 4 isoform X1 [K11406; EC 3.5.1.98]
* mef2aa (102684314): myocyte-specific enhancer factor 2A isoform X7 [K09260]
* mef2b (102683003): myocyte-specific enhancer factor 2B [K09261]
* mef2cb (102696550): myocyte-specific enhancer factor 2C isoform X10 [K04454]
* mef2d (102688747): myocyte-specific enhancer factor 2D [K09262]
* tgfbr1b (102688795): TGF-beta receptor type-1 [K04674; EC 2.7.11.30]
* smad2 (102689511): mothers against decapentaplegic homolog 2 isoform X1 [K04500]
* smad3b (102692333): mothers against decapentaplegic homolog 3 isoform X5 [K23605]
* smad10a (102684763): mothers against decapentaplegic homolog 4 [K04501]
* smad4b (102696431): LOW QUALITY PROTEIN: mothers against decapentaplegic homolog 4 [K04501]
* acta2 (102682501): actin, aortic smooth muscle [K12313]
* 102694645: cadherin-1-like [K05689]
* cdh31 (102683213): cadherin-1 [K05689]
* ccn2a (102697722): connective tissue growth factor [K06827]
* ccn2b (102682974): connective tissue growth factor-like [K06827]
* agtr1 (102696402): type-1 angiotensin II receptor [K04166]
* serpine1 (102696166): plasminogen activator inhibitor 1 [K03982]
* plat (102689846): tissue-type plasminogen activator [K01343; EC 3.4.21.68]

Compounds on the reference map, across all species
Calcium cation; H+; Diacylglycerol; Fibrin; Nitric oxide; 3',5'-Cyclic AMP; D-myo-Inositol 1,4,5-trisphosphate; Sodium cation; Sphingosine 1-phosphate

Related pathways
* MAPK signaling pathway; Calcium signaling pathway; Autophagy - animal; mTOR signaling pathway; Vascular smooth muscle contraction; Tight junction
